Organism: Botrytis hyacinthi. Proteins placed by automatic annotation (unreviewed entries).

Sub-pathway: (S)-allantoin from urate
Step 1 of 3: factor independent urate hydroxylase (EC 1.7.3.3). Genes: BHYA_0054g00210 (A0A4Z1GRP6)
  urate + O2 + H2O = 5-hydroxyisourate + H2O2 [RHEA:21368]

Pathway: urate degradation (purine metabolism) in Botrytis hyacinthi.
